Pathway: Penicillin and cephalosporin biosynthesis - Nocardia sputorum
KEGG pathway nspu00311
Organism: Nocardia sputorum (Prokaryotes > Bacteria > Actinomycetota > Nocardia)
Projected from a reference pathway through KEGG orthologs, so not all of it need apply to this organism.
Class: Metabolism > Biosynthesis of other secondary metabolites

[Reactions]
  Cephalosporin C => (7R)-7-(5-Carboxy-5-oxopentanoyl)aminocephalosporinate. Cephalosporin C + H2O + Oxygen <=> (7R)-7-(5-Carboxy-5-oxopentanoyl)aminocephalosporinate + Ammonia + Hydrogen peroxide (R07400, EC 1.4.3.3). Catalysed by D-amino-acid oxidase: aao (IFM12276_24090).
  Penicillin => Penicilloic acid. Penicillin + H2O <=> Penicilloic acid (R06363, EC 3.5.2.6). Catalysed by beta-lactamase class A: ampC (IFM12276_36510), blaC (IFM12276_41640), IFM12276_67350.
